Protoheme biosynthesis in Salegentibacter mishustinae

Class: Porphyrin-containing compound metabolism. Proteins placed by automatic annotation (unreviewed entries).

Sub-pathway: protoheme from protoporphyrin-IX
Step 1 of 1: protoporphyrin ferrochelatase (EC 4.98.1.1); coproporphyrin ferrochelatase (EC 4.99.1.9). Genes: hemH (APR42_08450, A0A0Q9Z4H4)
  heme b + 2 H(+) = protoporphyrin IX + Fe(2+) [RHEA:22584]
  Fe-coproporphyrin III + 2 H(+) = coproporphyrin III + Fe(2+) [RHEA:49572]
